# Pp3c14_14030 targets

Organism: Physcomitrella patens
Source: PlantRegMap
Method: promoter scan with the factor's binding motif, no further support

Genes with the motif in their promoter (151):
Pp3c10_1600, Pp3c10_18600, Pp3c10_1920, Pp3c11_23320, Pp3c11_4100, Pp3c12_12500, Pp3c12_18570, Pp3c13_10800, Pp3c14_14130, Pp3c14_1560, Pp3c14_2790, Pp3c15_2540, Pp3c15_25770, Pp3c16_10047, Pp3c16_11709, Pp3c16_13070, Pp3c16_19180, Pp3c16_20900, Pp3c16_23610, Pp3c17_10270, Pp3c17_13560, Pp3c17_13570, Pp3c17_22820, Pp3c17_22840, Pp3c17_9030,
Pp3c18_17791, Pp3c18_18840, Pp3c18_2430, Pp3c18_4140, Pp3c19_12220, Pp3c19_19140, Pp3c19_2590, Pp3c19_6230, Pp3c1_12340, Pp3c1_14810, Pp3c1_15150, Pp3c1_1740, Pp3c1_18150, Pp3c1_23670, Pp3c1_24890, Pp3c1_26260, Pp3c1_28980, Pp3c1_29030, Pp3c20_11000, Pp3c20_12980, Pp3c20_15060, Pp3c20_15780, Pp3c20_23400, Pp3c20_6830, Pp3c20_8170,
Pp3c20_8270, Pp3c20_8900, Pp3c21_15200, Pp3c21_15201, Pp3c21_16290, Pp3c21_19850, Pp3c21_20300, Pp3c21_2290, Pp3c22_15340, Pp3c22_17210, Pp3c22_19330, Pp3c22_4010, Pp3c22_4080, Pp3c22_4100, Pp3c22_8060, Pp3c23_10050, Pp3c23_10052, Pp3c23_13620, Pp3c23_13670, Pp3c23_14950, Pp3c23_15740, Pp3c23_17670, Pp3c23_19790, Pp3c23_19930, Pp3c23_2990,
Pp3c23_4310, Pp3c23_7040, Pp3c24_11961, Pp3c24_1350, Pp3c24_7180, Pp3c24_8380, Pp3c25_12650, Pp3c25_7460, Pp3c26_10747, Pp3c26_14020, Pp3c26_3500, Pp3c27_3660, Pp3c27_4730, Pp3c27_5070, Pp3c27_5540, Pp3c27_5708, Pp3c27_7820, Pp3c2_10060, Pp3c2_17070, Pp3c2_19380, Pp3c2_20400, Pp3c2_23680, Pp3c2_25070, Pp3c2_25130, Pp3c2_28590,
Pp3c2_29241, Pp3c2_29420, Pp3c2_5450, Pp3c3_10570, Pp3c3_14920, Pp3c3_17920, Pp3c3_1830, Pp3c3_26330, Pp3c3_26420, Pp3c3_29480, Pp3c3_32060, Pp3c4_15210, Pp3c4_16210, Pp3c4_17450, Pp3c4_17990, Pp3c4_27130, Pp3c4_27140, Pp3c4_3440, Pp3c4_5730, Pp3c4_8670, Pp3c5_16590, Pp3c5_16880, Pp3c5_25660, Pp3c5_25720, Pp3c5_28041,
Pp3c6_1620, Pp3c6_17250, Pp3c6_20100, Pp3c6_22990, Pp3c6_4060, Pp3c6_4064, Pp3c6_5805, Pp3c7_21380, Pp3c7_23810, Pp3c7_24580, Pp3c7_25580, Pp3c7_25930, Pp3c7_4080, Pp3c7_6580, Pp3c7_9340, Pp3c8_11180, Pp3c8_20390, Pp3c8_6290, Pp3c8_7770, Pp3c9_18910, Pp3c9_2210, Pp3c9_7900, Pp3s30_1200, Pp3s32_500, Pp3s34_660,
Pp3s42_130
